L-isoleucine biosynthesis in Gelatoporia subvermispora B

Class: Amino-acid biosynthesis. Proteins placed by automatic annotation (unreviewed entries).

Sub-pathway: L-isoleucine from 2-oxobutanoate
Step 1 of 4: acetolactate synthase (EC 2.2.1.6). Genes: CERSUDRAFT_113276 (M2PNV8)
  2 pyruvate + H(+) = (2S)-2-acetolactate + CO2 [RHEA:25249]
Step 2 of 4: ketol-acid reductoisomerase (NADP(+)) (EC 1.1.1.86); ketol-acid reductoisomerase [NAD(P)(+)] (EC 1.1.1.383). Genes: CERSUDRAFT_108211 (M2R3I8)
  (2R)-2,3-dihydroxy-3-methylbutanoate + NADP(+) = (2S)-2-acetolactate + NADPH + H(+) [RHEA:22068]
  (2R,3R)-2,3-dihydroxy-3-methylpentanoate + NADP(+) = (S)-2-ethyl-2-hydroxy-3-oxobutanoate + NADPH + H(+) [RHEA:13493]
Step 3 of 4: dihydroxy-acid dehydratase (EC 4.2.1.9). Genes: CERSUDRAFT_114198 (M2RGH9)
  (2R)-2,3-dihydroxy-3-methylbutanoate = 3-methyl-2-oxobutanoate + H2O [RHEA:24809]
  (2R,3R)-2,3-dihydroxy-3-methylpentanoate = (S)-3-methyl-2-oxopentanoate + H2O [RHEA:27694]
Step 3 of 4: dihydroxy-acid dehydratase (EC 4.2.1.9). Genes: CERSUDRAFT_112112 (M2RLV6)
  (2R,3R)-2,3-dihydroxy-3-methylpentanoate = (S)-3-methyl-2-oxopentanoate + H2O [RHEA:27694]
  (2R)-2,3-dihydroxy-3-methylbutanoate = 3-methyl-2-oxobutanoate + H2O [RHEA:24809]

Not placed at a step:
Other members. Genes: CERSUDRAFT_141850 (M2Q9Q9), CERSUDRAFT_110611 (M2RT08)
